9823 (GEMsforTrophicLevels): Transport reactions (part 6 of 18)
Organism: Sus scrofa
3934 reactions and 602 genes.

- glutamine [cytosol] + methionine [extracellular] + Na+ [extracellular] => glutamine [extracellular] + methionine [cytosol] + Na+ [cytosol]. HMR_5649, encoded by SLC7A5. PMID 14770309, 14770310.
- glutamine [extracellular] + methionine [cytosol] + Na+ [extracellular] => glutamine [cytosol] + methionine [extracellular] + Na+ [cytosol]. HMR_5620, encoded by SLC7A5. PMID 14770309, 14770310.
- glutamine [cytosol] + Na+ [extracellular] + tryptophan [extracellular] => glutamine [extracellular] + Na+ [cytosol] + tryptophan [cytosol]. HMR_5664, encoded by SLC7A5. PMID 14770309, 14770310.
- glutamine [extracellular] + Na+ [extracellular] + tryptophan [cytosol] => glutamine [cytosol] + Na+ [cytosol] + tryptophan [extracellular]. HMR_5621, encoded by SLC7A5. PMID 14770309, 14770310.
- glutamine [cytosol] + Na+ [extracellular] + threonine [extracellular] => glutamine [extracellular] + Na+ [cytosol] + threonine [cytosol]. HMR_5784, encoded by SLC1A5. PMID 14770309, 14770310.
- glutamine [extracellular] + Na+ [extracellular] + phenylalanine [cytosol] => glutamine [cytosol] + Na+ [cytosol] + phenylalanine [extracellular]. HMR_5622, encoded by SLC7A5. PMID 14770309, 14770310.
- glutamine [cytosol] + lysine [extracellular] => glutamine [extracellular] + lysine [cytosol]. HMR_5909, encoded by SLC3A1 and SLC7A9. PMID 14770309, 14770310.
- glutamine [extracellular] + Na+ [extracellular] + tyrosine [cytosol] => glutamine [cytosol] + Na+ [cytosol] + tyrosine [extracellular]. HMR_5623, encoded by SLC7A5. PMID 14770309, 14770310.
- glutamine [cytosol] + ornithine [extracellular] => glutamine [extracellular] + ornithine [cytosol]. HMR_5941, encoded by SLC3A1 and SLC7A9. PMID 14770309, 14770310.
- glutamine [extracellular] + leucine [cytosol] + Na+ [extracellular] => glutamine [cytosol] + leucine [extracellular] + Na+ [cytosol]. HMR_5625, encoded by SLC7A5. PMID 14770309, 14770310.
- glutamine [cytosol] + histidine [extracellular] => glutamine [extracellular] + histidine [cytosol]. HMR_5957, encoded by SLC3A1 and SLC7A9. PMID 14770309, 14770310.
- glutamine [extracellular] + Na+ [extracellular] + proline [cytosol] => glutamine [cytosol] + Na+ [cytosol] + proline [extracellular]. HMR_5626, encoded by SLC7A5. PMID 14770309, 14770310.
- citrulline [extracellular] + glutamine [cytosol] => citrulline [cytosol] + glutamine [extracellular]. HMR_5973, encoded by SLC3A1 and SLC7A9. PMID 14770309, 14770310.
- citrulline [cytosol] <=> citrulline [extracellular]. HMR_4849, encoded by SLC7A2. PMID 14770310, 11004451, 15465786, 16082501, 17466261, 7718542, 10049700, 10072483, 10391915, 10574970, 11311135, 11389679, 11557028, 11564694, 11742812, 11827462, 12117417, 12824232, 14574404, 7690540, 9751058, 9759917, 12883891, 16288981, 1904693, 4424190, 6432599, 9868191.
- citrulline [extracellular] + H+ [extracellular] + ornithine [cytosol] => citrulline [cytosol] + H+ [cytosol] + ornithine [extracellular]. HMR_4995, no gene assigned. PMID 14770309, 14770310.
- citrulline [cytosol] + lysine [extracellular] <=> citrulline [extracellular] + lysine [cytosol]. HMR_5581, encoded by SLC7A5. PMID 14770309, 14770310.
- citrulline [cytosol] + histidine [extracellular] <=> citrulline [extracellular] + histidine [cytosol]. HMR_5586, encoded by SLC7A5. PMID 14770309, 14770310.
- citrulline [extracellular] + glycine [cytosol] => citrulline [cytosol] + glycine [extracellular]. HMR_5971, encoded by SLC3A1 and SLC7A9. PMID 14770309, 14770310.
- citrulline [cytosol] + H+ [cytosol] + lysine [mitochondria] => citrulline [mitochondria] + H+ [mitochondria] + lysine [cytosol]. HMR_6305, encoded by ENSSSCG00000027249. PMID 14598172.
- citrulline [mitochondria] + lysine [cytosol] + H+ [inner mitochondria] => citrulline [cytosol] + H+ [mitochondria] + lysine [mitochondria]. HMR_6306, encoded by ENSSSCG00000027249. PMID 14598172.
- citrulline [cytosol] + histidine [mitochondria] + H+ [inner mitochondria] => citrulline [mitochondria] + H+ [mitochondria] + histidine [cytosol]. HMR_6315, encoded by ENSSSCG00000027249. PMID 14598172.
- citrulline [mitochondria] + histidine [cytosol] + H+ [inner mitochondria] => citrulline [cytosol] + H+ [mitochondria] + histidine [mitochondria]. HMR_6316, encoded by ENSSSCG00000027249. PMID 14598172.
- citrulline [cytosol] + H+ [cytosol] + ornithine [mitochondria] => citrulline [mitochondria] + H+ [mitochondria] + ornithine [cytosol]. HMR_6318, encoded by SLC25A15 or ENSSSCG00000027249. PMID 14598172.
- citrulline [mitochondria] + ornithine [cytosol] + H+ [inner mitochondria] => citrulline [cytosol] + H+ [mitochondria] + ornithine [mitochondria]. HMR_6317, encoded by SLC25A15 or ENSSSCG00000027249. PMID 14598172.
- citrulline [cytosol] <=> citrulline [Golgi apparatus]. HMR_7759, encoded by SFXN3.
- citrulline [mitochondria] <=> citrulline [cytosol]. Citrulline Mitochondrial Transport via Proton Antiport (EC 3.2.1.14), encoded by SLC25A15 or ENSSSCG00000027249. PMID 14598172.
- citrulline [cytosol] + ornithine [extracellular] <=> citrulline [extracellular] + ornithine [cytosol]. Amino Acid-Polyamine-Organocation (Apc) Tcdb:2.A.3.8.15, encoded by SLC7A9. PMID 14770309, 14770310.
- citrulline [extracellular] + serine [cytosol] => citrulline [cytosol] + serine [extracellular]. HMR_5974, encoded by SLC3A1 and SLC7A9. PMID 14770309, 14770310.
- citrulline [cytosol] + ornithine [mitochondria] => citrulline [mitochondria] + ornithine [cytosol]. Mitochondrial Carrier (Mc) Tcdb:2.A.29.19.1, encoded by ENSSSCG00000027249. PMID 14770309, 14770310.
- citrulline [mitochondria] + H+ [inner mitochondria] => citrulline [cytosol] + H+ [mitochondria]. HMR_6327, encoded by SLC25A15 or ENSSSCG00000027249. PMID 14598172, 8132483.
- lysine [cytosol] + ornithine [extracellular] <=> lysine [extracellular] + ornithine [cytosol]. HMR_5579, encoded by SLC7A5. PMID 14770309, 14770310.
- lysine [extracellular] => lysine [cytosol]. HMR_5071, encoded by SLC7A2 or SLC7A3 or SLC38A4 or SLC7A1. PMID 17466261, 7718542, 10049700, 10072483, 10391915, 10574970, 11004451, 11311135, 11389679, 11557028, 11564694, 11742812, 11827462, 12117417, 12824232, 14574404, 14770310, 7690540, 9751058, 9759917, 12883891, 16288981, 1904693, 4424190, 6432599, 9868191, 15465786, 16082501.
- histidine [cytosol] + lysine [extracellular] <=> histidine [extracellular] + lysine [cytosol]. HMR_5580, encoded by SLC7A5. PMID 14770309, 14770310.
- histidine [cytosol] <=> histidine [extracellular]. HMR_5070, encoded by (SLC7A8 and SLC3A2) or SLC7A7 or SLC7A2 or SLC43A2 or SLC7A3 or SLC7A1 or SLC7A5 or SLC36A1 or SLC43A1. PMID 14770310, 11004451, 15465786, 16082501, 17466261, 7718542, 10049700, 10072483, 10391915, 10574970, 11311135, 11389679, 11557028, 11564694, 11742812, 11827462, 12117417, 12824232, 14574404, 7690540, 9751058, 9759917, 12883891, 16288981, 1904693, 4424190, 6432599, 9868191.
- histidine [extracellular] + Na+ [extracellular] => histidine [cytosol] + Na+ [cytosol]. HMR_5333, encoded by SLC38A2 or SLC38A4. PMID 10823827, 12845534.
- histidine [cytosol] + ornithine [extracellular] <=> histidine [extracellular] + ornithine [cytosol]. HMR_5585, encoded by SLC7A5. PMID 14770309, 14770310.
- H+ [cytosol] + histidine [extracellular] + 2 Na+ [extracellular] => H+ [extracellular] + histidine [cytosol] + 2 Na+ [cytosol]. HMR_5335, encoded by SLC38A3.
- H+ [cytosol] + histidine [cytosol] + lysine [mitochondria] => H+ [mitochondria] + histidine [mitochondria] + lysine [cytosol]. HMR_6303, encoded by ENSSSCG00000027249. PMID 14598172.
- histidine [mitochondria] + lysine [cytosol] + H+ [inner mitochondria] => H+ [mitochondria] + histidine [cytosol] + lysine [mitochondria]. HMR_6304, encoded by ENSSSCG00000027249. PMID 14598172.
- H+ [cytosol] + histidine [cytosol] + ornithine [mitochondria] => H+ [mitochondria] + histidine [mitochondria] + ornithine [cytosol]. HMR_6313, encoded by SLC25A15 or ENSSSCG00000027249. PMID 14598172.
- histidine [mitochondria] + ornithine [cytosol] + H+ [inner mitochondria] => H+ [mitochondria] + histidine [cytosol] + ornithine [mitochondria]. HMR_6314, encoded by SLC25A15 or ENSSSCG00000027249. PMID 14598172.
- histidine [cytosol] + H+ [inner mitochondria] => H+ [mitochondria] + histidine [mitochondria]. HMR_6325, encoded by ENSSSCG00000027249.
- histidine [mitochondria] + H+ [inner mitochondria] => H+ [mitochondria] + histidine [cytosol]. HMR_6326, encoded by ENSSSCG00000027249. PMID 14598172, 8132483.
- H+ [cytosol] + ornithine [mitochondria] => H+ [mitochondria] + ornithine [cytosol]. HMR_5105, encoded by SLC25A15 or ENSSSCG00000027249. PMID 14598172, 8132483.
- lysine [mitochondria] + ornithine [cytosol] + H+ [inner mitochondria] => H+ [mitochondria] + lysine [cytosol] + ornithine [mitochondria]. HMR_6301, encoded by SLC25A15 or ENSSSCG00000027249. PMID 14598172.
- lysine [cytosol] + Na+ [extracellular] + serine [extracellular] => lysine [extracellular] + Na+ [cytosol] + serine [cytosol]. HMR_5842, encoded by SLC7A7 or SLC3A1. PMID 14770309, 14770310.
- glycine [cytosol] + lysine [extracellular] => glycine [extracellular] + lysine [cytosol]. HMR_5907, encoded by SLC3A1 and SLC7A9. PMID 14770309, 14770310.
- glycine [extracellular] + Na+ [extracellular] + serine [cytosol] => glycine [cytosol] + Na+ [cytosol] + serine [extracellular]. HMR_5589, encoded by SLC7A5. PMID 14770309, 14770310.
- glycine [cytosol] + Na+ [extracellular] + serine [extracellular] => glycine [extracellular] + Na+ [cytosol] + serine [cytosol]. HMR_5632, encoded by SLC7A5. PMID 14770309, 14770310.
- glycine [extracellular] + methionine [cytosol] + Na+ [extracellular] => glycine [cytosol] + methionine [extracellular] + Na+ [cytosol]. HMR_5590, encoded by SLC7A5. PMID 14770309, 14770310.
- glycine [cytosol] + methionine [extracellular] + Na+ [extracellular] => glycine [extracellular] + methionine [cytosol] + Na+ [cytosol]. HMR_5647, encoded by SLC7A5. PMID 14770309, 14770310.
- glycine [extracellular] + Na+ [extracellular] + tryptophan [cytosol] => glycine [cytosol] + Na+ [cytosol] + tryptophan [extracellular]. HMR_5591, encoded by SLC7A5. PMID 14770309, 14770310.
- glycine [cytosol] + Na+ [extracellular] + tryptophan [extracellular] => glycine [extracellular] + Na+ [cytosol] + tryptophan [cytosol]. HMR_5662, encoded by SLC7A5. PMID 14770309, 14770310.
- glycine [extracellular] + Na+ [extracellular] + phenylalanine [cytosol] => glycine [cytosol] + Na+ [cytosol] + phenylalanine [extracellular]. HMR_5592, encoded by SLC7A5. PMID 14770309, 14770310.
- glycine [cytosol] + ornithine [extracellular] => glycine [extracellular] + ornithine [cytosol]. HMR_5939, encoded by SLC3A1 and SLC7A9. PMID 14770309, 14770310.
- glycine [extracellular] + Na+ [extracellular] + tyrosine [cytosol] => glycine [cytosol] + Na+ [cytosol] + tyrosine [extracellular]. HMR_5593, encoded by SLC7A5. PMID 14770309, 14770310.
- glycine [cytosol] + histidine [extracellular] => glycine [extracellular] + histidine [cytosol]. HMR_5955, encoded by SLC3A1 and SLC7A9. PMID 14770309, 14770310.
- glycine [extracellular] + leucine [cytosol] + Na+ [extracellular] => glycine [cytosol] + leucine [extracellular] + Na+ [cytosol]. HMR_5595, encoded by SLC7A5. PMID 14770309, 14770310.
- D-alanine [cytosol] + glycine [extracellular] <=> D-alanine [extracellular] + glycine [cytosol]. HMR_7644, encoded by SLC7A10 and SLC3A2.
- D-alanine [cytosol] + glutamine [extracellular] <=> D-alanine [extracellular] + glutamine [cytosol]. HMR_7643, encoded by SLC7A10 and SLC3A2.
- D-alanine [extracellular] + H+ [extracellular] => D-alanine [cytosol] + H+ [cytosol]. HMR_7645, encoded by SLC36A1.
- D-alanine [cytosol] => D-alanine [peroxisome]. HMR_7646, encoded by SLC36A1.
- D-alanine [cytosol] + H+ [cytosol] <=> D-alanine [lysosome] + H+ [lysosome]. HMR_8688, encoded by SLC36A1.
- D-alanine [extracellular] => D-alanine [cytosol]. HMR_9190, encoded by SLC7A10 and SLC3A2.
- D-serine [cytosol] + glutamine [extracellular] <=> D-serine [extracellular] + glutamine [cytosol]. HMR_8733, encoded by SLC7A10 and SLC3A2.
- D-serine [cytosol] + glycine [extracellular] <=> D-serine [extracellular] + glycine [cytosol]. HMR_8734, encoded by SLC7A10 and SLC3A2.
- D-serine [extracellular] => D-serine [cytosol]. HMR 9191, encoded by SLC7A10 and SLC3A2.
- ATP [cytosol] + 3 glycine [cytosol] + H2O [cytosol] => ADP [cytosol] + 3 glycine [extracellular] + H+ [cytosol] + Pi [cytosol]. HMR_7737, encoded by SLC32A1.
- glycine [extracellular] + Na+ [extracellular] + proline [cytosol] => glycine [cytosol] + Na+ [cytosol] + proline [extracellular]. HMR_5596, encoded by SLC7A5. PMID 14770309, 14770310.
- glycine [cytosol] <=> glycine [mitochondria]. HMR_5124, encoded by SLC25A38. PMID 27476175.
- glycine [cytosol] <=> glycine [peroxisome]. HMR_3848, no gene assigned.
- glycine [lysosome] + H+ [lysosome] <=> glycine [cytosol] + H+ [cytosol]. Transport of Glycine   via Proton Symport, Reversible, Lysosomal (EC 2.7.1.31), encoded by SLC36A1. PMID 11390972, 11959859.
- ATP [cytosol] + glycine [cytosol] + H2O [cytosol] => ADP [cytosol] + glycine [extracellular] + H+ [cytosol] + Pi [cytosol]. Secretion of Glycine  via Secretory Vesicle (ATP Driven), encoded by SLC32A1. PMID 12750892, 15383652.
- glycine [extracellular] + Na+ [extracellular] + valine [cytosol] => glycine [cytosol] + Na+ [cytosol] + valine [extracellular]. HMR_5598, encoded by SLC7A5. PMID 14770309, 14770310.
- H2O + Glycyl-Glycine <=> 2 glycine in the cytosol. Hydrolysis of Glycylycine for Uptake, encoded by CNDP1 or CNDP2. PMID 6993048, 4919261, 20178671, 12473676.
- H2O + Glycylsarcosine <=> glycine + sarcosine in the cytosol. Hydrolysis of Glycylsarcosine for Uptake, encoded by TPP1. PMID 6746633, 4778946, 7171621, 3293467.
- H2O + L-Prolinylglycine <=> glycine + proline in the cytosol. Hydrolysis of Glycylproline, encoded by PEPD. PMID 15552267.
- H2O + Leucyl-Glycine <=> glycine + leucine in the cytosol. Hydrolysis of Leucylglycine (EC 3.4.11.1), no gene assigned.
- H2O + Glycylleucine <=> glycine + leucine in the cytosol. Hydrolysis of Glycylleucine (EC 3.4.11.2), encoded by CNDP2 or DPEP1. PMID 4074331, 964683.
- H2O + Glycylproline <=> glycine + proline in the cytosol. Hydrolysis of Prolylglycine (EC 3.4.13.18), encoded by PEPD. PMID 14580160, 2317925, 18340504.
- proline [cytosol] => proline [extracellular]. HMR_5087, encoded by SLC7A8 or SLC7A7 or SLC7A2 or SLC43A2 or SLC7A3 or SLC7A1 or SLC7A5 or SLC36A1 or SLC43A1. PMID 12930836, 16288981, 911815, 10049700, 10574970, 11389679, 11557028, 11564694, 12824232, 14574404.
- Na+ [extracellular] + proline [extracellular] => Na+ [cytosol] + proline [cytosol]. HMR_5322, encoded by SLC38A2 or SLC6A15 or SLC6A7 or SLC38A4 or SLC6A20. PMID 12845534, 10823827, 11452978, 15632147.
- proline [cytosol] + serine [extracellular] <=> proline [extracellular] + serine [cytosol]. HMR_5506, encoded by SLC7A5. PMID 14770309, 14770310.
- methionine [cytosol] + proline [extracellular] <=> methionine [extracellular] + proline [cytosol]. HMR_5517, encoded by SLC7A5. PMID 14770309, 14770310.
- methionine [extracellular] + Na+ [extracellular] => methionine [cytosol] + Na+ [cytosol]. HMR_5324, encoded by SLC38A2 or SLC6A15 or SLC6A19 or SLC38A4. PMID 12845534.
- methionine [cytosol] => methionine [extracellular]. HMR_5073, encoded by (SLC7A8 and SLC3A2) or SLC7A7 or SLC7A2 or SLC43A2 or SLC7A3 or SLC7A1 or SLC7A5 or SLC36A1 or SLC43A1. PMID 12930836, 16288981, 911815, 10049700, 10574970, 11389679, 11557028, 11564694, 12824232, 14574404.
- methionine [cytosol] + serine [extracellular] <=> methionine [extracellular] + serine [cytosol]. HMR_5500, encoded by SLC7A5. PMID 14770309, 14770310.
- methionine [cytosol] + tryptophan [extracellular] <=> methionine [extracellular] + tryptophan [cytosol]. HMR_5512, encoded by SLC7A5. PMID 14770309, 14770310.
- methionine [cytosol] + phenylalanine [extracellular] <=> methionine [extracellular] + phenylalanine [cytosol]. HMR_5513, encoded by SLC7A5. PMID 14770309, 14770310.
- methionine [cytosol] + tyrosine [extracellular] <=> methionine [extracellular] + tyrosine [cytosol]. HMR_5514, encoded by SLC7A5. PMID 14770309, 14770310.
- leucine [cytosol] + methionine [extracellular] <=> leucine [extracellular] + methionine [cytosol]. HMR_5516, encoded by SLC3A2 and SLC7A5. PMID 14770309, 14770310.
- leucine [cytosol] + serine [extracellular] <=> leucine [extracellular] + serine [cytosol]. HMR_5505, encoded by SLC7A5. PMID 14770309, 14770310.
- leucine [cytosol] + tryptophan [extracellular] <=> leucine [extracellular] + tryptophan [cytosol]. HMR_5526, encoded by SLC7A5. PMID 14770309, 14770310.
- leucine [cytosol] + phenylalanine [extracellular] <=> leucine [extracellular] + phenylalanine [cytosol]. HMR_5535, encoded by ABCA1 or SLC7A5. PMID 14770309, 14770310.
- leucine [cytosol] + tyrosine [extracellular] <=> leucine [extracellular] + tyrosine [cytosol]. HMR_5543, encoded by SLC7A5. PMID 14770309, 14770310.
- leucine [cytosol] + proline [extracellular] <=> leucine [extracellular] + proline [cytosol]. HMR_5557, encoded by SLC7A5. PMID 14770309, 14770310.
- leucine [cytosol] + valine [extracellular] <=> leucine [extracellular] + valine [cytosol]. HMR_5559, encoded by SLC7A5. PMID 14770309, 14770310.
- leucine [cytosol] + threonine [extracellular] <=> leucine [extracellular] + threonine [cytosol]. HMR_5560, encoded by SLC7A5. PMID 14770309, 14770310.
- homoserine [cytosol] + leucine [extracellular] <=> homoserine [extracellular] + leucine [cytosol]. HMR_5561, encoded by SLC7A5. PMID 14770309, 14770310.
- homoserine [cytosol] <=> homoserine [extracellular]. HMR_5441, encoded by SLC43A1. PMID 12930836, 16288981, 911815, 10049700, 10574970, 11389679, 11557028, 11564694, 12824232, 14574404.
- homoserine [cytosol] + serine [extracellular] <=> homoserine [extracellular] + serine [cytosol]. HMR_5510, encoded by SLC7A5. PMID 14770309, 14770310.
- homoserine [cytosol] + methionine [extracellular] <=> homoserine [extracellular] + methionine [cytosol]. HMR_5521, encoded by SLC7A5. PMID 14770309, 14770310.
- homoserine [cytosol] + tryptophan [extracellular] <=> homoserine [extracellular] + tryptophan [cytosol]. HMR_5531, encoded by ABCA1 or SLC7A5. PMID 14770309, 14770310.
- homoserine [cytosol] + phenylalanine [extracellular] <=> homoserine [extracellular] + phenylalanine [cytosol]. HMR_5540, encoded by ABCA1 or SLC7A5. PMID 14770309, 14770310.
- homoserine [cytosol] + tyrosine [extracellular] <=> homoserine [extracellular] + tyrosine [cytosol]. HMR_5548, encoded by SLC7A5. PMID 14770309, 14770310.
- homoserine [cytosol] + proline [extracellular] <=> homoserine [extracellular] + proline [cytosol]. HMR_5566, encoded by SLC7A5. PMID 14770309, 14770310.
- homoserine [cytosol] + valine [extracellular] <=> homoserine [extracellular] + valine [cytosol]. HMR_5573, encoded by SLC7A5. PMID 14770309, 14770310.
- homoserine [cytosol] + threonine [extracellular] <=> homoserine [extracellular] + threonine [cytosol]. HMR_5575, encoded by SLC7A5. PMID 14770309, 14770310.
- homoserine [cytosol] + isoleucine [extracellular] <=> homoserine [extracellular] + isoleucine [cytosol]. HMR_5577, encoded by SLC7A5. PMID 14770309, 14770310.
- homoserine [extracellular] + Na+ [extracellular] => homoserine [cytosol] + Na+ [cytosol]. HMR_6379, encoded by SLC7A2 or SLC7A3 or SLC7A1. PMID 12845534, 10823827, 11452978, 15632147.
- glycine [extracellular] + homoserine [cytosol] + Na+ [extracellular] => glycine [cytosol] + homoserine [extracellular] + Na+ [cytosol]. HMR_5600, encoded by SLC7A5. PMID 14770309, 14770310.
- H+ [cytosol] + homoserine [extracellular] + Na+ [extracellular] => H+ [extracellular] + homoserine [cytosol] + Na+ [cytosol]. HMR_6383, encoded by SLC7A2 or SLC7A3 or SLC7A1. PMID 12845534.
- glutamine [extracellular] + homoserine [cytosol] + Na+ [extracellular] => glutamine [cytosol] + homoserine [extracellular] + Na+ [cytosol]. HMR_5630, encoded by SLC7A5. PMID 14770309, 14770310.
- glutamine [cytosol] + H+ [inner mitochondria] => glutamine [mitochondria] + H+ [mitochondria]. HMR_5101, no gene assigned. PMID 11004451, 2015813.
- glutamine [mitochondria] + H+ [inner mitochondria] => glutamine [cytosol] + H+ [mitochondria]. HMR_5102, no gene assigned.
- glutamine [cytosol] => glutamine [mitochondria]. L-Glutamine Transport via Electroneutral Transporter, no gene assigned.
- homoserine [cytosol] + Na+ [extracellular] + serine [extracellular] => homoserine [extracellular] + Na+ [cytosol] + serine [cytosol]. HMR_5645, encoded by SLC7A5. PMID 14770309, 14770310.
- serine [cytosol] + tryptophan [extracellular] <=> serine [extracellular] + tryptophan [cytosol]. HMR_5501, encoded by SLC7A5. PMID 14770309, 14770310.
- serine [extracellular] => serine [cytosol]. HMR_5079, encoded by (SLC7A8 and SLC3A2) or SLC7A7 or SLC7A10 or SLC7A2 or SLC43A2 or SLC7A3 or SLC7A1 or SLC7A5 or SLC36A1 or SLC43A1. PMID 12930836, 16288981, 911815, 10049700, 10574970, 11389679, 11557028, 11564694, 12824232, 14574404.
- phenylalanine [cytosol] + serine [extracellular] <=> phenylalanine [extracellular] + serine [cytosol]. HMR_5502, encoded by SLC7A5. PMID 14770309, 14770310.
- phenylalanine [cytosol] <=> phenylalanine [extracellular]. HMR_5082, encoded by (SLC7A8 and SLC3A2) or SLC7A7 or SLC16A10 or SLC7A2 or SLC43A2 or SLC7A3 or SLC7A1 or SLC7A5 or SLC36A1 or SLC43A1. PMID 12930836, 16288981, 911815, 10049700, 10574970, 11389679, 11557028, 11564694, 12824232, 14574404.
- Na+ [extracellular] + phenylalanine [extracellular] => Na+ [cytosol] + phenylalanine [cytosol]. HMR_5319, encoded by SLC38A2 or SLC7A2 or SLC6A19 or SLC7A3 or SLC38A4 or SLC7A1.
- phenylalanine [cytosol] + tryptophan [extracellular] <=> phenylalanine [extracellular] + tryptophan [cytosol]. HMR_5523, encoded by SLC7A5. PMID 14770309, 14770310.
- phenylalanine [cytosol] + tyrosine [extracellular] <=> phenylalanine [extracellular] + tyrosine [cytosol]. HMR_5533, encoded by ABCA1 or SLC7A5. PMID 14770309, 14770310.
- phenylalanine [cytosol] + proline [extracellular] <=> phenylalanine [extracellular] + proline [cytosol]. HMR_5536, encoded by ABCA1 or SLC7A5. PMID 14770309, 14770310.
- phenylalanine [cytosol] + valine [extracellular] <=> phenylalanine [extracellular] + valine [cytosol]. HMR_5538, encoded by ABCA1 or SLC7A5. PMID 14770309, 14770310.
- phenylalanine [cytosol] + threonine [extracellular] <=> phenylalanine [extracellular] + threonine [cytosol]. HMR_5539, encoded by ABCA1 or SLC7A5. PMID 14770309, 14770310.
- isoleucine [cytosol] + phenylalanine [extracellular] <=> isoleucine [extracellular] + phenylalanine [cytosol]. HMR_5541, encoded by ABCA1 or SLC7A5. PMID 14770309, 14770310.
- isoleucine [cytosol] + serine [extracellular] <=> isoleucine [extracellular] + serine [cytosol]. HMR_5511, encoded by SLC7A5. PMID 14770309, 14770310.
- isoleucine [cytosol] + methionine [extracellular] <=> isoleucine [extracellular] + methionine [cytosol]. HMR_5522, encoded by SLC7A5. PMID 14770309, 14770310.
- isoleucine [cytosol] + tryptophan [extracellular] <=> isoleucine [extracellular] + tryptophan [cytosol]. HMR_5532, encoded by ABCA1 or SLC7A5. PMID 14770309, 14770310.
- isoleucine [cytosol] + tyrosine [extracellular] <=> isoleucine [extracellular] + tyrosine [cytosol]. HMR_5549, encoded by SLC7A5. PMID 14770309, 14770310.
- isoleucine [cytosol] + leucine [extracellular] <=> isoleucine [extracellular] + leucine [cytosol]. HMR_5562, encoded by SLC7A5. PMID 14770309, 14770310.
- isoleucine [cytosol] + proline [extracellular] <=> isoleucine [extracellular] + proline [cytosol]. HMR_5567, encoded by SLC7A5. PMID 14770309, 14770310.
- isoleucine [cytosol] + valine [extracellular] <=> isoleucine [extracellular] + valine [cytosol]. HMR_5574, encoded by SLC7A5. PMID 14770309, 14770310.
- isoleucine [cytosol] + threonine [extracellular] <=> isoleucine [extracellular] + threonine [cytosol]. HMR_5576, encoded by SLC7A5. PMID 14770309, 14770310.
- chloride [extracellular] + isoleucine [extracellular] + 2 Na+ [extracellular] => chloride [cytosol] + isoleucine [cytosol] + 2 Na+ [cytosol]. HMR_9594, encoded by SLC6A9.
- glycine [extracellular] + isoleucine [cytosol] + Na+ [extracellular] => glycine [cytosol] + isoleucine [extracellular] + Na+ [cytosol]. HMR_5601, encoded by SLC7A5. PMID 14770309, 14770310.
- chloride [extracellular] + isoleucine [extracellular] + Na+ [extracellular] => chloride [cytosol] + isoleucine [cytosol] + Na+ [cytosol]. Iso-Leucine Transport by B0At3, encoded by SLC6A18 and CLTRN.
- glutamine [extracellular] + isoleucine [cytosol] + Na+ [extracellular] => glutamine [cytosol] + isoleucine [extracellular] + Na+ [cytosol]. HMR_5631, encoded by SLC7A5. PMID 14770309, 14770310.
- isoleucine [cytosol] + Na+ [extracellular] + serine [extracellular] => isoleucine [extracellular] + Na+ [cytosol] + serine [cytosol]. HMR_5646, encoded by SLC7A5. PMID 14770309, 14770310.
- serine [cytosol] + tyrosine [extracellular] <=> serine [extracellular] + tyrosine [cytosol]. HMR_5503, encoded by SLC7A5. PMID 14770309, 14770310.
- serine [cytosol] + valine [extracellular] <=> serine [extracellular] + valine [cytosol]. HMR_5508, encoded by SLC7A5. PMID 14770309, 14770310.
- serine [cytosol] + threonine [extracellular] <=> serine [extracellular] + threonine [cytosol]. HMR_5509, encoded by SLC7A5. PMID 14770309, 14770310.
- methionine [cytosol] + Na+ [extracellular] + serine [extracellular] => methionine [extracellular] + Na+ [cytosol] + serine [cytosol]. HMR_5635, encoded by SLC7A5. PMID 14770309, 14770310.
- methionine [cytosol] + valine [extracellular] <=> methionine [extracellular] + valine [cytosol]. HMR_5519, encoded by SLC7A5. PMID 14770309, 14770310.
- methionine [cytosol] + threonine [extracellular] <=> methionine [extracellular] + threonine [cytosol]. HMR_5520, encoded by SLC7A5. PMID 14770309, 14770310.
- methionine [extracellular] + Na+ [extracellular] + serine [cytosol] => methionine [cytosol] + Na+ [cytosol] + serine [extracellular]. HMR_5650, encoded by SLC7A5. PMID 14770309, 14770310.
- methionine [cytosol] + Na+ [extracellular] + tryptophan [extracellular] => methionine [extracellular] + Na+ [cytosol] + tryptophan [cytosol]. HMR_5666, encoded by SLC7A5. PMID 14770309, 14770310.
- methionine [extracellular] + Na+ [extracellular] + tryptophan [cytosol] => methionine [cytosol] + Na+ [cytosol] + tryptophan [extracellular]. HMR_5651, encoded by SLC7A5. PMID 14770309, 14770310.
- lysine [extracellular] + methionine [cytosol] => lysine [cytosol] + methionine [extracellular]. HMR_5911, encoded by SLC3A1 and SLC7A9. PMID 14770309, 14770310.
- lysine [cytosol] + ornithine [mitochondria] + H+ [inner mitochondria] => H+ [mitochondria] + lysine [mitochondria] + ornithine [cytosol]. HMR_6302, encoded by SLC25A15 or ENSSSCG00000027249. PMID 14598172.
- H+ [cytosol] + lysine [mitochondria] => H+ [mitochondria] + lysine [cytosol]. HMR_6321, encoded by SLC25A15 or ENSSSCG00000027249. PMID 14598172, 8132483.
- lysine [cytosol] => lysine [peroxisome]. HMR_8016, no gene assigned.
- lysine [cytosol] <=> lysine [nucleus]. HMR_8918, no gene assigned.
- methionine [extracellular] + Na+ [extracellular] + phenylalanine [cytosol] => methionine [cytosol] + Na+ [cytosol] + phenylalanine [extracellular]. HMR_5652, encoded by SLC7A5. PMID 14770309, 14770310.
- methionine [cytosol] + ornithine [extracellular] => methionine [extracellular] + ornithine [cytosol]. HMR_5943, encoded by SLC3A1 and SLC7A9. PMID 14770309, 14770310.
- methionine [extracellular] + Na+ [extracellular] + tyrosine [cytosol] => methionine [cytosol] + Na+ [cytosol] + tyrosine [extracellular]. HMR_5653, encoded by SLC7A5. PMID 14770309, 14770310.
- histidine [extracellular] + methionine [cytosol] => histidine [cytosol] + methionine [extracellular]. HMR_5959, encoded by SLC3A1 and SLC7A9. PMID 14770309, 14770310.
- leucine [cytosol] + methionine [extracellular] + Na+ [extracellular] => leucine [extracellular] + methionine [cytosol] + Na+ [cytosol]. HMR_5655, encoded by SLC7A5. PMID 14770309, 14770310.
- chloride [extracellular] + leucine [extracellular] + 2 Na+ [extracellular] => chloride [cytosol] + leucine [cytosol] + 2 Na+ [cytosol]. HMR_9595, encoded by SLC6A9.
- leucine [cytosol] + Na+ [extracellular] + serine [extracellular] => leucine [extracellular] + Na+ [cytosol] + serine [cytosol]. HMR_5640, encoded by SLC7A5. PMID 14770309, 14770310.
- leucine [cytosol] + kynurenine [extracellular] <=> kynurenine [cytosol] + leucine [extracellular]. Transport of L-Kynurenine (EC 5.1.3.1), encoded by SLC43A1.
- kynurenine [extracellular] <=> kynurenine [cytosol]. Transport of L-Kynurenine, encoded by SLC43A2 or SLC43A1.
- phenylalanine [cytosol] + kynurenine [extracellular] <=> kynurenine [cytosol] + phenylalanine [extracellular]. Transport of L-Kynurenine, encoded by SLC7A8.
- chloride [extracellular] + Na+ [extracellular] + phenylalanine [extracellular] => chloride [cytosol] + Na+ [cytosol] + phenylalanine [cytosol]. Phenylalanine Transport by B0At3, encoded by SLC6A18 and CLTRN.
- Na+ [extracellular] + phenylalanine [cytosol] + serine [extracellular] => Na+ [cytosol] + phenylalanine [extracellular] + serine [cytosol]. HMR_5637, encoded by SLC7A5. PMID 14770309, 14770310.
- phenylalanine [cytosol] + 3-Methylhistidine [extracellular] <=> phenylalanine [extracellular] + 3-Methylhistidine [cytosol]. Transport of Methyl-Histidine by System L Transport (Lat2) (EC 3.1.1.4), no gene assigned. PMID 2506342.
- Na+ [cytosol] + 3-Methylhistidine [cytosol] <=> Na+ [extracellular] + 3-Methylhistidine [extracellular]. Transport of Methyl-Histidine by System N Transport (EC 3.1.1.4), no gene assigned. PMID 2506342.
- leucine [cytosol] + 3-Methylhistidine [extracellular] <=> leucine [extracellular] + 3-Methylhistidine [cytosol]. Transport of Methyl-Histidine by System L Transport (Lat1) (EC 3.1.1.4), no gene assigned. PMID 2506342.
- chloride [extracellular] + leucine [extracellular] + Na+ [extracellular] => chloride [cytosol] + leucine [cytosol] + Na+ [cytosol]. Leucine Transport by B0At3, encoded by SLC6A18 and CLTRN.
- leucine [cytosol] + Na+ [extracellular] + tryptophan [extracellular] => leucine [extracellular] + Na+ [cytosol] + tryptophan [cytosol]. HMR_5670, encoded by SLC7A5. PMID 14770309, 14770310.
- leucine [cytosol] + 3-O-methyldopa [extracellular] <=> 3-O-methyldopa [cytosol] + leucine [extracellular]. Transport of 3-O-Methyldopa, no gene assigned. PMID 2095572.
- 3-O-methyldopa [cytosol] => 3-O-methyldopa [mitochondria]. Transport of 3-Methoxy-Tyrosine into Mitochondrial, no gene assigned.
- tryptophan [cytosol] <=> tryptophan [extracellular]. HMR_5080, encoded by (SLC7A8 and SLC3A2) or SLC7A7 or SLC16A10 or SLC7A2 or SLC43A2 or SLC7A3 or SLC7A1 or SLC7A5 or SLC36A1 or SLC43A1. PMID 12930836, 16288981, 911815, 10049700, 10574970, 11389679, 11557028, 11564694, 12824232, 14574404.
- Na+ [extracellular] + tryptophan [extracellular] => Na+ [cytosol] + tryptophan [cytosol]. HMR_5317, encoded by SLC6A19.
- tryptophan [cytosol] + tyrosine [extracellular] <=> tryptophan [extracellular] + tyrosine [cytosol]. HMR_5524, encoded by SLC7A5. PMID 14770309, 14770310.
- proline [cytosol] + tryptophan [extracellular] <=> proline [extracellular] + tryptophan [cytosol]. HMR_5527, encoded by ABCA1 or SLC7A5. PMID 14770309, 14770310.
- proline [cytosol] + tyrosine [extracellular] <=> proline [extracellular] + tyrosine [cytosol]. HMR_5544, encoded by SLC7A5. PMID 14770309, 14770310.
- proline [cytosol] + valine [extracellular] <=> proline [extracellular] + valine [cytosol]. HMR_5564, encoded by SLC7A5. PMID 14770309, 14770310.
- proline [cytosol] + threonine [extracellular] <=> proline [extracellular] + threonine [cytosol]. HMR_5565, encoded by SLC7A5. PMID 14770309, 14770310.
- H+ [extracellular] + proline [extracellular] => H+ [cytosol] + proline [cytosol]. HMR_6373, encoded by SLC36A2 or SLC36A4 or SLC36A1 or SLC36A3. PMID 12748860.
- Na+ [extracellular] + proline [cytosol] + serine [extracellular] => Na+ [cytosol] + proline [extracellular] + serine [cytosol]. HMR_5641, encoded by SLC7A5. PMID 14770309, 14770310.
- 2 Na+ [extracellular] + proline [extracellular] => 2 Na+ [cytosol] + proline [cytosol]. HMR_8938, encoded by SLC6A7.
- methionine [extracellular] + Na+ [extracellular] + proline [cytosol] => methionine [cytosol] + Na+ [cytosol] + proline [extracellular]. HMR_5656, encoded by SLC7A5. PMID 14770309, 14770310.
- citrulline [extracellular] + methionine [cytosol] => citrulline [cytosol] + methionine [extracellular]. HMR_5975, encoded by SLC3A1 and SLC7A9. PMID 14770309, 14770310.
- methionine [extracellular] + Na+ [extracellular] + valine [cytosol] => methionine [cytosol] + Na+ [cytosol] + valine [extracellular]. HMR_5658, encoded by SLC7A5. PMID 14770309, 14770310.
- methionine [cytosol] => methionine [mitochondria]. HMR_5112, no gene assigned. PMID 911815, 12930836, 16288981.
- valine [cytosol] <=> valine [extracellular]. HMR_5089, encoded by (SLC7A8 and SLC3A2) or SLC7A7 or SLC7A2 or SLC43A2 or SLC7A3 or SLC7A1 or SLC7A5 or SLC36A1 or SLC43A1. PMID 12930836, 16288981, 911815, 10049700, 10574970, 11389679, 11557028, 11564694, 12824232, 14574404.
- Na+ [extracellular] + valine [extracellular] => Na+ [cytosol] + valine [cytosol]. HMR_5314, encoded by SLC6A15 or SLC6A19. PMID 12930836, 17322374.
- tryptophan [cytosol] + valine [extracellular] <=> tryptophan [extracellular] + valine [cytosol]. HMR_5529, encoded by ABCA1 or SLC7A5. PMID 14770309, 14770310.
- threonine [cytosol] + tryptophan [extracellular] <=> threonine [extracellular] + tryptophan [cytosol]. HMR_5530, encoded by ABCA1 or SLC7A5. PMID 14770309, 14770310.
- threonine [extracellular] => threonine [cytosol]. HMR_5091, encoded by (SLC7A8 and SLC3A2) or SLC7A7 or SLC7A10 or SLC7A2 or SLC43A2 or SLC7A3 or SLC7A1 or SLC7A5 or SLC36A1 or SLC43A1. PMID 12930836, 16288981, 911815, 10049700, 10574970, 11389679, 11557028, 11564694, 12824232, 14574404.
- threonine [cytosol] + tyrosine [extracellular] <=> threonine [extracellular] + tyrosine [cytosol]. HMR_5547, encoded by SLC4A5 or SLC7A5. PMID 14770309, 14770310.
- Na+ [extracellular] + threonine [extracellular] => Na+ [cytosol] + threonine [cytosol]. HMR_5326, encoded by SLC38A2 or SLC6A15 or SLC38A4. PMID 12845534, 10823827, 11452978, 15632147.
- threonine [cytosol] + valine [extracellular] <=> threonine [extracellular] + valine [cytosol]. HMR_5572, encoded by SLC7A5. PMID 14770309, 14770310.
- Na+ [extracellular] + serine [cytosol] + threonine [extracellular] => Na+ [cytosol] + serine [extracellular] + threonine [cytosol]. HMR_5785, encoded by SLC1A5 or SLC1A4. PMID 14770309, 14770310.
- Na+ [extracellular] + serine [extracellular] + tryptophan [cytosol] => Na+ [cytosol] + serine [cytosol] + tryptophan [extracellular]. HMR_5636, encoded by SLC7A5. PMID 14770309, 14770310.
- Na+ [extracellular] + serine [cytosol] + tryptophan [extracellular] => Na+ [cytosol] + serine [extracellular] + tryptophan [cytosol]. HMR_5665, encoded by SLC7A5. PMID 14770309, 14770310.
- Na+ [extracellular] + serine [extracellular] + tyrosine [cytosol] => Na+ [cytosol] + serine [cytosol] + tyrosine [extracellular]. HMR_5638, encoded by SLC7A5. PMID 14770309, 14770310.
- lysine [extracellular] + serine [cytosol] => lysine [cytosol] + serine [extracellular]. HMR_5910, encoded by SLC3A1 and SLC7A9. PMID 14770309, 14770310.
- Na+ [extracellular] + serine [extracellular] + valine [cytosol] => Na+ [cytosol] + serine [cytosol] + valine [extracellular]. HMR_5643, encoded by SLC7A5. PMID 14770309, 14770310.
- ornithine [extracellular] + serine [cytosol] => ornithine [cytosol] + serine [extracellular]. HMR_5942, encoded by SLC3A1 and SLC7A9. PMID 14770309, 14770310.
- Na+ [extracellular] + serine [extracellular] + threonine [cytosol] => Na+ [cytosol] + serine [cytosol] + threonine [extracellular]. HMR_5644, encoded by SLC1A5 or SLC1A4. PMID 14770309, 14770310.
- histidine [extracellular] + serine [cytosol] => histidine [cytosol] + serine [extracellular]. HMR_5958, encoded by SLC3A1 and SLC7A9. PMID 14770309, 14770310.
- H+ [extracellular] + serine [extracellular] => H+ [cytosol] + serine [cytosol]. HMR_6374, encoded by SLC36A2 or SLC36A4 or SLC36A1 or SLC36A3. PMID 12748860.
- cystine [extracellular] + serine [cytosol] => cystine [cytosol] + serine [extracellular]. HMR_8687, encoded by SLC3A1 and SLC7A9.
- Na+ [extracellular] + serine [extracellular] => Na+ [cytosol] + serine [cytosol]. HMR_6375, encoded by SLC38A2 or SLC6A15 or SLC6A19 or SLC38A4. PMID 12845534, 10823827, 11452978, 15632147.
- serine [cytosol] => serine [mitochondria]. HMR_5114, encoded by SFXN1 or SFXN3. PMID 30442778.
- serine [cytosol] <=> serine [peroxisome]. HMR_4468, no gene assigned.
- H+ [cytosol] + Na+ [extracellular] + serine [extracellular] => H+ [extracellular] + Na+ [cytosol] + serine [cytosol]. HMR_6381, encoded by SLC38A2 or SLC38A5 or SLC38A4. PMID 12845534.
- H+ [cytosol] + 2 Na+ [extracellular] + serine [extracellular] => H+ [extracellular] + 2 Na+ [cytosol] + serine [cytosol]. HMR_8735, encoded by SLC38A5.
- chloride [extracellular] + 2 Na+ [extracellular] + serine [extracellular] => chloride [cytosol] + 2 Na+ [cytosol] + serine [cytosol]. HMR_9600, encoded by SLC6A9.
- chloride [extracellular] + Na+ [extracellular] + serine [extracellular] => chloride [cytosol] + Na+ [cytosol] + serine [cytosol]. Serine Transport by B0At3, encoded by SLC6A18 and CLTRN.
- asparagine [cytosol] + Na+ [extracellular] + threonine [extracellular] => asparagine [extracellular] + Na+ [cytosol] + threonine [cytosol]. HMR_5793, encoded by SLC1A5. PMID 14770309, 14770310.
- glycine [extracellular] + Na+ [extracellular] + threonine [cytosol] => glycine [cytosol] + Na+ [cytosol] + threonine [extracellular]. HMR_5599, encoded by SLC7A5. PMID 14770309, 14770310.
- glutamine [extracellular] + Na+ [extracellular] + threonine [cytosol] => glutamine [cytosol] + Na+ [cytosol] + threonine [extracellular]. HMR_5629, encoded by SLC1A5. PMID 14770309, 14770310.